Organism: Chenopodium quinoa
Source: MapMan bin assignment (PLAZA 5.0)

Genes assigned to this bin (3):
- LOC110714208 (CRS2-associated factor 1, mitochondrial-like)
- AUR62020465
- LOC110685378 (CRS2-associated factor 1, mitochondrial-like)

MapMan bin: RNA processing > organelle machinery > pre-mRNA splicing > mitochondrial RNA splicing > group-II intron splicing > splicing factor (mCSF)
Identifier: 16.11.4.2.1.8
Parent bin: RNA processing > organelle machinery > pre-mRNA splicing > mitochondrial RNA splicing > group-II intron splicing
